Pathway: Fc gamma R-mediated phagocytosis - Bos indicus (zebu cattle)
KEGG pathway biu04666
Organism: Bos indicus (zebu cattle) (Eukaryotes > Animals > Mammals > Artiodactyla)
Derived from the reference map by orthology, which does not show that the pathway is active here.
Class: Organismal Systems > Immune system

Phagocytosis plays an essential role in host-defense mechanisms through the uptake and destruction of infectious pathogens. Specialized cell types including macrophages, neutrophils, and monocytes take part in this process in higher organisms. After opsonization with antibodies (IgG), foreign extracellular materials are recognized by Fc gamma receptors. Cross-linking of Fc gamma receptors initiates a variety of signals mediated by tyrosine phosphorylation of multiple proteins, which lead through the actin cytoskeleton rearrangements and membrane remodeling to the formation of phagosomes. Nascent phagosomes undergo a process of maturation that involves fusion with lysosomes. The acquisition of lysosomal proteases and release of reactive oxygen species are crucial for digestion of engulfed materials in phagosomes.

[Interactions and regulation (reference wiring, genes placed by orthology)]
PTPRC activates HCK/LYN by dephosphorylation.
HCK/LYN activates FCGR1A, 109578180 [FCGR2A], 109578151 [FCGR3] and GAB2 by phosphorylation.
GAB2 binds PIK3CA group (PIK3CA, PIK3CB, PIK3CD, PIK3R3, PIK3R2, PIK3R1).
PIK3CA group activates PLCG1/PLCG2 by binding.
PIK3CA group indirectly activates the complex of DNM2/109560938 [DNM2] + BIN1.
PIK3CA group activates Phosphatidylinositol-3,4,5-trisphosphate.
Phosphatidylinositol-3,4,5-trisphosphate binds PLCG1/PLCG2.
Phosphatidylinositol-3,4,5-trisphosphate activates PLD1/PLD2 and AKT3/AKT2.
Phosphatidylinositol-3,4,5-trisphosphate indirectly activates MYO10.
AKT3/AKT2 activates RPS6KB2/RPS6KB1.
PLCG1/PLCG2 activates D-myo-Inositol 1,4,5-trisphosphate and Diacylglycerol.
Diacylglycerol activates PRKCD/PRKCE.
PRKCD/PRKCE inhibits MARCKS/MARCKSL1 by phosphorylation.
PRKCD/PRKCE activates RAF1 and PLA2G6.
RAF1 activates MAP2K1 by phosphorylation.
MAP2K1 activates MAPK1/MAPK3 by phosphorylation.
MAPK1/MAPK3 activates PLA2G4B group (PLA2G4B, PLA2G4E, PLA2G4D, PLA2G4F, PLA2G4A).
PLA2G4B group activates Arachidonate.
PLA2G6 activates Arachidonate.
PLD1/PLD2 activates SPHK2/SPHK1.
PLD1/PLD2 activates Phosphatidate.
Phosphatidate activates PIP5K1A/PIP5K1C/PIP5K1B and PLPP3/PLPP2/PLPP1.
PLPP3/PLPP2/PLPP1 activates Diacylglycerol.
PIP5K1A/PIP5K1C/PIP5K1B activates 1-Phosphatidyl-D-myo-inositol 4,5-bisphosphate.
1-Phosphatidyl-D-myo-inositol 4,5-bisphosphate binds SCIN/GSN/109557859 [GSN] (indirect effect).
SPHK2/SPHK1 activates Sphingosine 1-phosphate.
109578151 [FCGR3] binds SYK.
109578151 [FCGR3] binds CRKL/CRK (indirect effect).
SYK activates PIK3CA group and PLCG1/PLCG2 by phosphorylation.
SYK indirectly activates PLD1/PLD2, ARF6 and VAV3/VAV1/VAV2.
ARF6 activates PLD1/PLD2 and PIP5K1A/PIP5K1C/PIP5K1B.
VAV3/VAV1/VAV2 activates RAC1/RAC2.
VAV3/VAV1/VAV2 indirectly activates CDC42.
CDC42 activates VASP.
RAC1/RAC2 activates PIP5K1A/PIP5K1C/PIP5K1B and PAK1.
RAC1/RAC2 indirectly activates WASF1/WASF2/WASF3 and ARF6.
WASF1/WASF2/WASF3 activates ACTR2 group (ACTR2, ACTR3B, ACTR3, ARPC5L, ARPC4, ARPC3, ARPC1B, ARPC1A, ARPC2).
PAK1 activates LIMK2 by phosphorylation.
LIMK2 inhibits CFL1/CFL2 by phosphorylation.
CRKL/CRK activates DOCK1 by binding.
DOCK1 activates RAC1/RAC2.
109578180 [FCGR2A] binds SYK.
109578180 [FCGR2A] binds CRKL/CRK (indirect effect).
FCGR1A binds SYK.
FCGR1A binds CRKL/CRK (indirect effect).
FCGR2B binds INPP5D/INPPL1.
LAT binds PIK3CA group.
Calcium cation activates PRKCA/PRKCB/PRKCG and SCIN/GSN/109557859 [GSN].
PRKCA/PRKCB/PRKCG activates PLA2G6 and NCF1.
ASAP2/ASAP1/ASAP3 activates ARF6.

[Genes]
PIP5K1A (109555129): phosphatidylinositol 4-phosphate 5-kinase type-1 alpha isoform X1 [K00889; EC 2.7.1.68]
PIP5K1C (109561764): phosphatidylinositol 4-phosphate 5-kinase type-1 gamma isoform X1 [K00889; EC 2.7.1.68]
PIP5K1B (109562486): phosphatidylinositol 4-phosphate 5-kinase type-1 beta [K00889; EC 2.7.1.68]
PIK3CA (109557823): LOW QUALITY PROTEIN: phosphatidylinositol 4,5-bisphosphate 3-kinase catalytic subunit alpha isoform [K00922; EC 2.7.1.153]
PIK3CB (109559805): phosphatidylinositol 4,5-bisphosphate 3-kinase catalytic subunit beta isoform [K00922; EC 2.7.1.153]
PIK3CD (109570415): phosphatidylinositol 4,5-bisphosphate 3-kinase catalytic subunit delta isoform [K00922; EC 2.7.1.153]
PLPP3 (109556245): phospholipid phosphatase 3 [K01080; EC 3.1.3.4, 3.1.3.113, 3.1.3.114, 3.1.3.115]
PLPP2 (109561957): phospholipid phosphatase 2 isoform X1 [K01080; EC 3.1.3.4, 3.1.3.113, 3.1.3.114, 3.1.3.115]
PLPP1 (109574777): phospholipid phosphatase 1 isoform X1 [K01080; EC 3.1.3.4, 3.1.3.113, 3.1.3.114, 3.1.3.115]
PLD1 (109558091): phospholipase D1 isoform X1 [K01115; EC 3.1.4.4]
PLD2 (109574235): phospholipase D2 [K01115; EC 3.1.4.4]
PLCG1 (109567698): 1-phosphatidylinositol 4,5-bisphosphate phosphodiesterase gamma-1 [K01116; EC 3.1.4.11]
PIK3R3 (109556345): phosphoinositide-3-kinase regulatory subunit alpha/beta/delta [K02649]
PIK3R2 (109561418): phosphatidylinositol 3-kinase regulatory subunit beta [K02649]
PIK3R1 (109574805): LOW QUALITY PROTEIN: phosphatidylinositol 3-kinase regulatory subunit alpha [K02649]
PRKCA (109573366): protein kinase C alpha type [K02677; EC 2.7.11.13]
INPP5D (109556542): phosphatidylinositol 3,4,5-trisphosphate 5-phosphatase 1 [K03084; EC 3.1.3.86]
RAF1 (109576053): LOW QUALITY PROTEIN: RAF proto-oncogene serine/threonine-protein kinase [K04366; EC 2.7.11.1]
MAP2K1 (109564697): dual specificity mitogen-activated protein kinase kinase 1 isoform X1 [K04368; EC 2.7.12.2]
MAPK1 (109570973): mitogen-activated protein kinase 1 [K04371; EC 2.7.11.24]
MAPK3 (109578667): mitogen-activated protein kinase 3 [K04371; EC 2.7.11.24]
RAC1 (109578192): ras-related C3 botulinum toxin substrate 1 [K04392]
CDC42 (109574100): cell division control protein 42 homolog [K04393]
PAK1 (109554525): serine/threonine-protein kinase PAK 1 [K04409; EC 2.7.11.1]
CRKL (109570977): crk-like protein [K04438]
CRK (109573847): adapter molecule crk isoform X1 [K04438]
AKT3 (109570286): RAC-gamma serine/threonine-protein kinase isoform X1 [K04456; EC 2.7.11.1]
AKT2 (109572496): RAC-beta serine/threonine-protein kinase [K04456; EC 2.7.11.1]
RPS6KB2 (109554358): ribosomal protein S6 kinase beta-2 [K04688; EC 2.7.11.1]
RPS6KB1 (109573726): ribosomal protein S6 kinase beta-1 [K04688; EC 2.7.11.1]
SPHK2 (109572468): sphingosine kinase 2 isoform X1 [K04718; EC 2.7.1.91]
SPHK1 (109573990): sphingosine kinase 1 isoform X1 [K04718; EC 2.7.1.91]
VAV3 (109556793): guanine nucleotide exchange factor VAV3 [K05730]
VAV1 (109560955): proto-oncogene vav [K05730]
VAV2 (109565687): LOW QUALITY PROTEIN: guanine nucleotide exchange factor VAV2 [K05730]
LIMK2 (109571147): LIM domain kinase 2 isoform X1 [K05744; EC 2.7.11.1]
WASF2 (109573135): wiskott-Aldrich syndrome protein family member 2 [K05748]
WASF1 (109563830): wiskott-Aldrich syndrome protein family member 1 [K05753]
ARPC5L (109566463): actin-related protein 2/3 complex subunit 5-like protein isoform X1 [K05754]
ARPC4 (109576104): actin-related protein 2/3 complex subunit 4 [K05755]
ARPC3 (109571388): actin-related protein 2/3 complex subunit 3 [K05756]
ARPC1B (109566896): actin-related protein 2/3 complex subunit 1B [K05757]
ARPC1A (109578095): actin-related protein 2/3 complex subunit 1A [K05757]
ARPC2 (109570492): actin-related protein 2/3 complex subunit 2 [K05758]
CFL1 (109554636): cofilin-1 isoform X1 [K05765]
CFL2 (109575418): cofilin-2 [K05765]
SCIN (109557261): adseverin [K05768]
109557859: adseverin-like [K05768]
GSN (109563416): gelsolin isoform X1 [K05768]
LYN (109568555): tyrosine-protein kinase Lyn isoform X1 [K05854; EC 2.7.10.2]
SYK (109563281): tyrosine-protein kinase SYK isoform X1 [K05855; EC 2.7.10.2]
PLCG2 (109572707): 1-phosphatidylinositol 4,5-bisphosphate phosphodiesterase gamma-2 isoform X1 [K05859; EC 3.1.4.11]
PRKCD (109576388): protein kinase C delta type isoform X1 [K06068; EC 2.7.11.13]
WASF3 (109566837): wiskott-Aldrich syndrome protein family member 3 [K06083]
VASP (109571760): vasodilator-stimulated phosphoprotein [K06274]
109578151: low affinity immunoglobulin gamma Fc region receptor III isoform X1 [K06463]
109578180: low affinity immunoglobulin gamma Fc region receptor II-like [K06472]
PTPRC (109570498): receptor-type tyrosine-protein phosphatase C [K06478; EC 3.1.3.48]
FCGR1A (109555819): high affinity immunoglobulin gamma Fc receptor I [K06498]
LAT (109578681): linker for activation of T-cells family member 1 isoform X1 [K07362]
RAC2 (109559531): ras-related C3 botulinum toxin substrate 2 [K07860]
ARF6 (109565013): ADP-ribosylation factor 6 [K07941]
NCF1 (109578828): neutrophil cytosol factor 1 [K08011]
GAB2 (109554314): GRB2-associated-binding protein 2 [K08091]
HCK (109567352): tyrosine-protein kinase HCK [K08893; EC 2.7.10.2]
ASAP2 (109565609): Arf-GAP with SH3 domain, ANK repeat and PH domain-containing protein [K12488]
ASAP1 (109568486): Arf-GAP with SH3 domain, ANK repeat and PH domain-containing protein [K12488]
ASAP3 (109573952): Arf-GAP with SH3 domain, ANK repeat and PH domain-containing protein [K12488]
MYO10 (109574727): LOW QUALITY PROTEIN: unconventional myosin-X [K12559]
FCGR2B (109578097): low affinity immunoglobulin gamma Fc region receptor II-b isoform X1 [K12560]
MARCKS (109563806): myristoylated alanine-rich C-kinase substrate [K12561]
BIN1 (109565337): amphiphysin [K12562]
MARCKSL1 (109572364): MARCKS-related protein [K13536]
DOCK1 (109553009): dedicator of cytokinesis protein 1 [K13708]
INPPL1 (109569627): phosphatidylinositol 3,4,5-trisphosphate 5-phosphatase 2 isoform X1 [K15909; EC 3.1.3.86]
PLA2G4B (109564977): cytosolic phospholipase A2 beta [K16342; EC 3.1.1.4]
PLA2G4E (109564980): cytosolic phospholipase A2 epsilon [K16342; EC 3.1.1.4]
PLA2G4D (109564981): cytosolic phospholipase A2 delta [K16342; EC 3.1.1.4]
PLA2G4F (109564982): cytosolic phospholipase A2 zeta [K16342; EC 3.1.1.4]
PLA2G4A (109570696): cytosolic phospholipase A2 [K16342; EC 3.1.1.4]
PLA2G6 (109559808): 85/88 kDa calcium-independent phospholipase A2 isoform X1 [K16343; EC 3.1.1.4]
ACTR2 (109566217): actin-related protein 2 [K17260]
PRKCE (109566044): protein kinase C epsilon type [K18050; EC 2.7.11.13]
ACTR3B (109557815): actin-related protein 3B isoform X1 [K18584]
ACTR3 (109568436): actin-related protein 3 [K18584]
PRKCB (109578560): protein kinase C beta type isoform X1 [K19662; EC 2.7.11.13]
PRKCG (109572998): protein kinase C gamma type [K19663; EC 2.7.11.13]
109560938: dynamin-2-like [K23484; EC 3.6.5.5]
DNM2 (109561599): dynamin-2 [K23484; EC 3.6.5.5]
